Cellular respiration > oxidative phosphorylation > cytochrome c oxidase complex > accessory assembly components > component COX15
Trochodendron aralioides, MapMan bin assignment (PLAZA 5.0)

Identifier: 2.4.5.2.3
Parent bin: Cellular respiration > oxidative phosphorylation > cytochrome c oxidase complex > accessory assembly components

Genes assigned to this bin (1):
- TAR626G1654
